Organism: Solanum tuberosum
Source: MapMan bin assignment (Mercator4 v7, UniTato)

Genes assigned to this bin (1):
- Soltu.DM.03G012800

MapMan bin: 29 > 2 > 2 > 1
Identifier: 29.2.2.1
Parent bin: 29 > 2 > 2
